# L-Lyxose Degradation (SMP0532157)

Organism: Parasutterella excrementihominis YIT 11859
Category: Metabolite Pathway / Metabolic
Propagated by homology from SMP0002112

## Description
L-lyxose is a sugar and a monosaccharide containing five carbon atoms and aldehyde group. Wild-type E.coli can't utilize L-lyxose as its source of carbon and energy. In mutated E.coli, it can metabolize l-lyxose through utilization of enzymes of the rhamnose, arabinose and 2,3-diketo-L-gulonate systems. β-L-lyxopyranose enter cell by L-rhamnose-proton symporter, then convert to l-xylulose by L-rhamnose isomerase. L-xylulose is further metabolized to L-xylulose-5-phosphate with energy ATP. Putative L-ribulose-5-phosphate 3-epimerase can convert L-xylulose -5-phosphate to L-ribulose 5-phosphate, and L-ribulose 5-phosphate 4-epimerase can catalyze L-ribulose 5-phosphate to xylulose 5-phosphate for further pentose phosphate.

## Proteins
Membrane protein; 4-hydroxy-3-methylbut-2-en-1-yl diphosphate synthase (flavodoxin); Glycerol kinase; L-ribulose-5-phosphate 4-epimerase

## Genes in the diagram
HMPREF9439_02645, ispG, glpK, HMPREF9439_00937, HMPREF9439_02585

## Compounds and other labels in the diagram
Adenosine diphosphate; Adenosine triphosphate; Hydrogen Ion;  L-ribulose 5-phosphate; L-xylulose; L-xylulose -5-phosphate; Phosphate; Xylulose 5-phosphate; β-L-lyxopyranose

## Reactions among these elements
1.  L-ribulose 5-phosphate => Xylulose 5-phosphate; enzyme: L-ribulose-5-phosphate 4-epimerase